MapMan bin: Carbohydrate metabolism > gluconeogenesis > pyruvate orthophosphate dikinase activity > regulatory pyruvate orthophosphate dikinase kinase
Species: Quercus lobata
Database: MapMan bin assignment (PLAZA 5.0)
Identifier: 3.10.2.2
Parent bin: Carbohydrate metabolism > gluconeogenesis > pyruvate orthophosphate dikinase activity

Genes assigned to this bin (1):
- LOC115989663 (probable pyruvate, phosphate dikinase regulatory protein, chloroplastic)
